One subsystem of Chlorella Ohadii GEM (fayazsoleymani/c_ohadii_GEM), a genome-scale metabolic model of Chlorella ohadii: 17 reactions and 32 genes.
The model file names no subsystems; reactions are grouped by the subsystem or pathway that their identifiers have in BiGG, VMH, KEGG or MetaCyc, so a group may be only a fragment of its pathway.

reaction | equation | compartment | EC | gene rule | PMID
trans-arachidon-2-enoyl-CoA reductase;trans-arachido-2-enoyl-CoA reductase | trans-arachido-2-enoyl-CoA + H+ + NADPH => arachidoyl-CoA + NADP+ | endoplasmicReticulum | 1.3.1.93 | KAI7842525.1 | -
Ins(1,4,5)P3 5-phosphatase;inositol-1,4,5-trisphosphate 5-phosphatase;inositol 1,4,5-trisphosphate 5-phosphatase;D-myo-inositol (1,4,5)-trisphosphate 5-phosphatase;inositol-(1,4,5)-trisphosphate 5-phosphatase | D-myo-inositol (1,4,5)-trisphosphate [cytoplasm] + H2O [cytoplasm] + 0.000116852 prot_KAI7842175.1 [0] => D-myo-inositol (1,4)-bisphosphate [cytoplasm] + phosphate [cytoplasm] | several | 3.1.3.56 | KAI7839018.1 | -
prolyl 3-hydroxylase | 2-oxoglutarate [cytoplasm] + oxygen [cytoplasm] + PROCOLLAGEN-L-PROLINE [cytoplasm] => pmet_PROCOLLAGEN-PROLINE-3-DIOXYGENASE-RXN [0] | several | 1.14.11.7 | KAI7837115.1 or KAI7835341.1 or KAI7836477.1 or KAI7837420.1 or KAI7838001.1 or KAI7840251.1 or KAI7840714.1 or KAI7842101.1 or KAI7843867.1 or KAI7844199.1 or KAI7845440.1 | -
3-hydroxy-cerotoyl-CoA dehydratase | (3R)-3-hydroxycerotoyl-CoA => trans-cerot-2-enoyl-CoA + H2O | endoplasmicReticulum | 4.2.1.134 | KAI7840075.1 or KAI7842983.1 | -
trans-cerot-2-enoyl-CoA reductase | trans-cerot-2-enoyl-CoA + H+ + NADPH => cerotoyl-CoA + NADP+ | endoplasmicReticulum | 1.3.1.93 | KAI7842525.1 | -
crotonaldehyde redutase | (Z)-but-2-enal + NADPH + H+ => 1-butanal + NADP+ | cytoplasm | - | KAI7838618.1 | -
ubiquinol oxidase;ubiquinol:oxygen oxidoreductase | 2 Ubiquinols [mitochondrion] + oxygen [mitochondrion] => pmet_RXN-6883 [0] | several | 1.10.3.11 | KAI7837386.1 or KAI7839061.1 | -
3-oxobehenoyl-CoA reductase;3-oxo-behenoyl-CoA reductase | 3-oxobehenoyl-CoA + H+ + NADPH => (3R)-3-hydroxybehenoyl-CoA + NADP+ | endoplasmicReticulum | 1.1.1.330 | KAI7845568.1 or KAI7841591.1 or KAI7844061.1 or KAI7845572.1 | -
3-hydroxy-behenoyl-CoA dehydratase | (3R)-3-hydroxybehenoyl-CoA => trans-docos-2-enoyl-CoA + H2O | endoplasmicReticulum | 4.2.1.134 | KAI7840075.1 or KAI7842983.1 | -
(3R)-3-hydroxybutanoyl-[acyl-carrier protein] dehydratase;(3R)-3-hydroxybutanoyl-[acp] dehydratase;(R)-3-hydroxybutanoyl-[acyl-carrier protein] hydro-lyase | Beta-3-hydroxybutyryl-ACPs => Crotonyl-ACPs + H2O | chloroplast | 4.2.1.59 | KAI7835759.1 | -
pyridoxamine 5'-phosphate oxidase;pyridoxiamine 5'- phosphate oxidase;pyridoxine-5'-phosphate oxidase | oxygen [cytoplasm] + pyridoxamine 5'-phosphate [cytoplasm] + H2O [cytoplasm] + 1.26867e-05 prot_KAI7844732.1 [0] => ammonium [cytoplasm] + hydrogen peroxide [cytoplasm] + pyridoxal 5'-phosphate [cytoplasm] | several | 1.4.3.5 | KAI7844798.1 | -
dodecanoyl-[acp] reductase;dodeconyl-[acp] reductase;dodecanoyl-[acyl-carrier-protein] reductase | Dodec-2-enoyl-ACPs + H+ + NADH => NAD+ + Dodecanoyl-ACPs | chloroplast | 1.3.1.9 | KAI7843055.1 | -
thiosulfate ABC transporter | H2O + ATP => thiosulfate + phosphate + H+ + ADP | cytoplasm | 7.3.2.3 | (KAI7838389.1 and KAI7841816.1) or KAI7842666.1 | -
very-long-chain enoyl-CoA reductase | Very-Long-Chain-Trans-23-Dehydroacyl-CoA + H+ + NADPH => Very-long-Chain-234-Saturated-acyl-CoAs + NADP+ | endoplasmicReticulum | 1.3.1.93 | KAI7842525.1 | -
3-oxoicosanoyl-CoA reductase;3-oxo-arachidoyl-CoA reductase_peroxisome | 3-oxoicosanoyl-CoA + H+ + NADPH => (3R)-3-hydroxy-arachidoyl-CoA + NADP+ | peroxisome | 1.1.1.330 | KAI7845568.1 or KAI7841591.1 or KAI7844061.1 or KAI7845572.1 | -
Glc2Man9GlcNAc2 alpha-1,3-glucosidase_endoplasmicReticulum | H2O + Glc2Man9GlcNAc2-proteins => alpha-D-glucopyranose + GlcMan9GlcNAc2-proteins | endoplasmicReticulum | 3.2.1.207 | KAI7840008.1 and KAI7844693.1 | -
seryl-tRNAser synthetase;L-serine:tRNASer ligase (AMP-forming)_mitochondrion | ATP + L-serine + SER-tRNAs => AMP + diphosphate + Charged-SER-tRNAs | mitochondrion | 6.1.1.11 | KAI7836726.1 and KAI7841623.1 | -

Genes: KAI7842525.1, KAI7840075.1, KAI7842983.1, KAI7839018.1, KAI7837115.1, KAI7835341.1, KAI7836477.1, KAI7837420.1, KAI7838001.1, KAI7840251.1, KAI7840714.1, KAI7842101.1, KAI7843867.1, KAI7844199.1, KAI7845440.1, KAI7838618.1, KAI7837386.1, KAI7839061.1, KAI7845568.1, KAI7841591.1, KAI7844061.1, KAI7845572.1, KAI7835759.1, KAI7844798.1, KAI7843055.1, KAI7838389.1, KAI7841816.1, KAI7842666.1, KAI7840008.1, KAI7844693.1, KAI7836726.1, KAI7841623.1

Subsystem: very long chain fatty acid biosynthesis II